Pathway: Galactose metabolism - Schistocerca gregaria (desert locust)
KEGG pathway sgre00052
Organism: Schistocerca gregaria (desert locust) (Eukaryotes > Animals > Insects > other Insecta)
Derived from the reference map by orthology, which does not show that the pathway is active here.
Class: Metabolism > Carbohydrate metabolism

Galactose degradation, Leloir pathway, galactose => alpha-D-glucose-1P (module M00632, complete in this genome):
(1) D-Galactose <=> alpha-D-Galactose (R10619, EC 5.1.3.3). Catalysed by aldose 1-epimerase: 126284938.
(2) alpha-D-Galactose => alpha-D-Galactose 1-phosphate. ATP + alpha-D-Galactose <=> ADP + alpha-D-Galactose 1-phosphate (R01092, EC 2.7.1.6). Catalysed by galactokinase: 126334822.
(3) alpha-D-Galactose 1-phosphate + UDP-glucose <=> UDP-alpha-D-galactose + D-Glucose 1-phosphate. UDP-glucose + alpha-D-Galactose 1-phosphate <=> D-Glucose 1-phosphate + UDP-alpha-D-galactose (R00955, EC 2.7.7.12). Catalysed by UDPglucose--hexose-1-phosphate uridylyltransferase: Galt (126299071).
(4) UDP-alpha-D-galactose <=> UDP-glucose. UDP-glucose <=> UDP-alpha-D-galactose (R00291, EC 5.1.3.2). Catalysed by UDP-glucose 4-epimerase: 126272801, Gale (126277907), 126325876.

Further reactions:
* D-Galactose <=> Galactitol. D-Galactose + NADH + H+ <=> Galactitol + NAD+ (R01093, EC 1.1.1.21). Catalysed by aldehyde reductase: 126283956, 126283957, 126283958, 126283959, 126287659, 126319934, 126357545.
* D-Tagatose 6-phosphate <=> D-Tagatose 1,6-bisphosphate. D-Tagatose 6-phosphate + ATP <=> D-Tagatose 1,6-bisphosphate + ADP (R03236, EC 2.7.1.11). Catalysed by 6-phosphofructokinase 1: 126267969, Pfk (126345893).
* D-Tagatose 6-phosphate <=> D-Tagatose 1,6-bisphosphate. CTP + D-Tagatose 6-phosphate <=> CDP + D-Tagatose 1,6-bisphosphate (R03237, EC 2.7.1.11). Catalysed by 6-phosphofructokinase 1: 126267969, Pfk.
* D-Tagatose 6-phosphate <=> D-Tagatose 1,6-bisphosphate. UTP + D-Tagatose 6-phosphate <=> UDP + D-Tagatose 1,6-bisphosphate (R03238, EC 2.7.1.11). Catalysed by 6-phosphofructokinase 1: 126267969, Pfk.
* D-Tagatose 6-phosphate <=> D-Tagatose 1,6-bisphosphate. ITP + D-Tagatose 6-phosphate <=> IDP + D-Tagatose 1,6-bisphosphate (R03239, EC 2.7.1.11). Catalysed by 6-phosphofructokinase 1: 126267969, Pfk.
* D-Galactose <=> Galactitol. D-Galactose + NADPH + H+ <=> Galactitol + NADP+ (R01095, EC 1.1.1.21). Catalysed by aldehyde reductase: 126283956, 126283957, 126283958, 126283959, 126287659, 126319934, 126357545.
* Lactose => alpha-D-Glucose + D-Galactose. Lactose + H2O <=> alpha-D-Glucose + D-Galactose (R01678, EC 3.2.1.23). Catalysed by beta-galactosidase: 126298123.
* alpha-D-Glucose <=> alpha-D-Glucose 6-phosphate. ATP + alpha-D-Glucose <=> ADP + alpha-D-Glucose 6-phosphate (R01786, EC 2.7.1.1). Catalysed by hexokinase: 126267035, 126346878, Hex-A (126365957).
* Sucrose => D-Glucose + D-Fructose. Sucrose + H2O <=> D-Fructose + D-Glucose (R00801, EC 3.2.1.20). Catalysed by alpha-glucosidase: 126338025; lysosomal alpha-glucosidase: 126311211, 126355930.
* D-Glucose 1-phosphate <=> UDP-glucose. UTP + D-Glucose 1-phosphate <=> Diphosphate + UDP-glucose (R00289, EC 2.7.7.9). Catalysed by UTP--glucose-1-phosphate uridylyltransferase: 126284045, 126291591, 126299185, 126324744, 126335507.
* D-Glucose 1-phosphate <=> alpha-D-Glucose 6-phosphate (R00959, EC 5.4.2.2). Catalysed by phosphoglucomutase: Pgm1 (126297866), 126316437, 126355409; phosphoglucomutase / phosphopentomutase: Pgm2a (126278986).

Modules complete in this genome:
* Galactose degradation, Leloir pathway, galactose => alpha-D-glucose-1P (M00632)
* UDP-Gal biosynthesis, Gal => UDP-Gal (M00554)
